Histidine metabolism - Salpingoeca rosetta
KEGG pathway sre00340
Organism: Salpingoeca rosetta (Eukaryotes > Protists > other Opisthokonta > Choanoflagellates)
The steps and any description are KEGG's general ones. This genome's genes are matched to them by orthology.
Class: Metabolism > Amino acid metabolism

Histidine biosynthesis, PRPP => histidine (module M00026, complete in this genome):
(1) 5-Phospho-alpha-D-ribose 1-diphosphate <=> 1-(5-Phospho-D-ribosyl)-ATP. 1-(5-Phospho-D-ribosyl)-ATP + Diphosphate <=> ATP + 5-Phospho-alpha-D-ribose 1-diphosphate (R01071, EC 2.4.2.17). Catalysed by ATP phosphoribosyltransferase: PTSG_07028.
(2) 1-(5-Phospho-D-ribosyl)-ATP => Phosphoribosyl-AMP. 1-(5-Phospho-D-ribosyl)-ATP + H2O <=> Phosphoribosyl-AMP + Diphosphate (R04035, EC 3.6.1.31). Catalysed by phosphoribosyl-ATP pyrophosphohydrolase / phosphoribosyl-AMP cyclohydrolase / histidinol dehydrogenase: PTSG_05145.
(3) Phosphoribosyl-AMP => 5-(5-Phospho-D-ribosylaminoformimino)-1-(5-phosphoribosyl)-imidazole-4-carboxamide. Phosphoribosyl-AMP + H2O <=> 5-(5-Phospho-D-ribosylaminoformimino)-1-(5-phosphoribosyl)-imidazole-4-carboxamide (R04037, EC 3.5.4.19). Catalysed by phosphoribosyl-ATP pyrophosphohydrolase / phosphoribosyl-AMP cyclohydrolase / histidinol dehydrogenase: PTSG_05145.
(4) 5-(5-Phospho-D-ribosylaminoformimino)-1-(5-phosphoribosyl)-imidazole-4-carboxamide <=> N-(5'-Phospho-D-1'-ribulosylformimino)-5-amino-1-(5''-phospho-D-ribosyl)-4-imidazolecarboxamide (R04640, EC 5.3.1.16). Catalysed by phosphoribosylformimino-5-aminoimidazole carboxamide ribotide isomerase: PTSG_06610.
(5) N-(5'-Phospho-D-1'-ribulosylformimino)-5-amino-1-(5''-phospho-D-ribosyl)-4-imidazolecarboxamide => D-erythro-1-(Imidazol-4-yl)glycerol 3-phosphate. N-(5'-Phospho-D-1'-ribulosylformimino)-5-amino-1-(5''-phospho-D-ribosyl)-4-imidazolecarboxamide + L-Glutamine <=> D-erythro-1-(Imidazol-4-yl)glycerol 3-phosphate + 1-(5'-Phosphoribosyl)-5-amino-4-imidazolecarboxamide + L-Glutamate (R04558, EC 4.3.2.10). Catalysed by imidazole glycerol-phosphate synthase: PTSG_04501.
(6) D-erythro-1-(Imidazol-4-yl)glycerol 3-phosphate => 3-(Imidazol-4-yl)-2-oxopropyl phosphate. D-erythro-1-(Imidazol-4-yl)glycerol 3-phosphate <=> 3-(Imidazol-4-yl)-2-oxopropyl phosphate + H2O (R03457, EC 4.2.1.19). Catalysed by imidazoleglycerol-phosphate dehydratase: PTSG_05132.
(7) 3-(Imidazol-4-yl)-2-oxopropyl phosphate <=> L-Histidinol phosphate. L-Histidinol phosphate + 2-Oxoglutarate <=> 3-(Imidazol-4-yl)-2-oxopropyl phosphate + L-Glutamate (R03243, EC 2.6.1.9). Catalysed by histidinol-phosphate aminotransferase: PTSG_04348.
(8) L-Histidinol phosphate => L-Histidinol. L-Histidinol phosphate + H2O <=> L-Histidinol + Orthophosphate (R03013, EC 3.1.3.15). Catalysed by histidinol-phosphatase (PHP family): PTSG_06037.
(9) L-Histidinol => L-Histidinal. L-Histidinol + NAD+ <=> L-Histidinal + NADH + H+ (R03012, EC 1.1.1.23). Catalysed by phosphoribosyl-ATP pyrophosphohydrolase / phosphoribosyl-AMP cyclohydrolase / histidinol dehydrogenase: PTSG_05145.
(10) L-Histidinal => L-Histidine. L-Histidinal + H2O + NAD+ <=> L-Histidine + NADH + H+ (R01163, EC 1.1.1.23). Catalysed by phosphoribosyl-ATP pyrophosphohydrolase / phosphoribosyl-AMP cyclohydrolase / histidinol dehydrogenase: PTSG_05145.

Further reactions:
- S-(Hercyn-2-yl)-L-cysteine S-oxide => Ergothioneine. S-(Hercyn-2-yl)-L-cysteine S-oxide + Reduced acceptor <=> Ergothioneine + Pyruvate + Ammonia + Acceptor (R11023, EC 4.4.1.36). Catalysed by hercynylcysteine S-oxide lyase: PTSG_01513.
- Imidazole-4-acetaldehyde => Imidazole-4-acetate. Imidazole-4-acetaldehyde + NAD+ + H2O <=> Imidazole-4-acetate + NADH + H+ (R04065, EC 1.2.1.3). Catalysed by aldehyde dehydrogenase (NAD+): PTSG_05426, PTSG_11163; aldehyde dehydrogenase family 7 member A1: PTSG_07579.
- Carnosine => L-Histidine. Carnosine + H2O <=> beta-Alanine + L-Histidine (R01166, EC 3.4.13.18). Catalysed by cytosolic nonspecific dipeptidase: PTSG_10206.
- Carnosine => beta-Alanyl-N(pi)-methyl-L-histidine. S-Adenosyl-L-methionine + Carnosine <=> S-Adenosyl-L-homocysteine + beta-Alanyl-N(pi)-methyl-L-histidine (R02144, EC 2.1.1.22). Catalysed by carnosine N-methyltransferase: PTSG_11583.

Modules complete in this genome:
- Histidine biosynthesis, PRPP => histidine (M00026)
